MapMan bin: Protein homeostasis > ubiquitin-proteasome system > ubiquitin-fold protein deconjugation > UFM deconjugation
Species: Lolium perenne
Database: MapMan bin assignment (PLAZA 5.0)
Identifier: 19.2.3.4
Parent bin: Protein homeostasis > ubiquitin-proteasome system > ubiquitin-fold protein deconjugation
Child terms with annotated genes: Protein homeostasis > ubiquitin-proteasome system > ubiquitin-fold protein deconjugation > UFM deconjugation > UFM1-specific protease (1)

Protein homeostasis > ubiquitin-proteasome system > ubiquitin-fold protein deconjugation > UFM deconjugation > UFM1-specific protease (1):
- V3.Lp_chr3_0G13822
